Organism: Brassica rapa
Source: MapMan bin assignment (PLAZA 5.0)

Genes assigned to this bin (5):
BraA01t02863Z, BraA02t07217Z, BraA01t03398Z, BraA05t21513Z, BraA02t07219Z

MapMan bin: Enzyme classification > EC_1 oxidoreductases > EC_1.13 oxidoreductase acting on single donor with incorporation of molecular oxygen (oxygenase)
Identifier: 50.1.12
Parent bin: Enzyme classification > EC_1 oxidoreductases
